Organism: Solanum tuberosum
Source: MapMan bin assignment (PLAZA 5.0)

Genes assigned to this bin (1):
- LOC102591201 (U3 small nucleolar ribonucleoprotein protein MPP10)

MapMan bin: Protein biosynthesis > ribosome biogenesis > small ribosomal subunit (SSU) > SSU processome > pre-40S ribosomal subunit nuclear assembly > MPP10 module > assembly factor (Mpp10)
Identifier: 17.1.3.2.1.1.3
Parent bin: Protein biosynthesis > ribosome biogenesis > small ribosomal subunit (SSU) > SSU processome > pre-40S ribosomal subunit nuclear assembly > MPP10 module
